Steroid hormone biosynthesis - Dipodomys ordii (Ord's kangaroo rat)
KEGG pathway dord00140
Organism: Dipodomys ordii (Ord's kangaroo rat) (Eukaryotes > Animals > Mammals > Rodents)
Projected from a reference pathway through KEGG orthologs, so not all of it need apply to this organism.
Class: Metabolism > Lipid metabolism

Steroid hormones derived from cholesterol are a class of biologically active compounds in vertebrates. The cholesterol side-chain cleavage enzyme CYP11A1 catalyzes conversion of cholesterol, a C27 compound, to the first C21 steroid, pregnenolone, which is converted by a bifunctional enzyme complex to the gestagen hormone, progesterone. Pregnenolone and progesterone are the starting materials for the three groups of steroids: C21 steroids of glucocorticoids and mineralocorticoids, C19 steroids of androgens, and C18 steroids of estrogens. (i) Progesterone is converted by hydroxylations at carbons 21 and 11 to corticosterone, which is further modified by hydroxylation and oxydoreduction at carbon 18 to yield aldosterone, a mineralcorticoid. Cortisol, the main glucocorticoid, is formed from 17alpha-hydroxyprogesterone with 11-deoxycortisol as an intermediate. (ii) Male hormone testosterone is formed from pregnenolone by two pathways, delta5 pathway via dehydroepiandrosterone and delta4 pathway via androstenedione. The enzyme CYP17A1 is responsible for the 17,20 lyase and 17alpha-hydroxylase activities in respective pathways. (iii) Female hormones estrone and estradiol are formed from testosterone and 4-androstene-3,17-dione by oxidative removal of the C19 methyl group and subsequent aromatization of ring A. In addition to these three groups, recent studies show that there is another group, termed neurosteroids, synthesized in the brain rather than the peripheral endocrine gland.

## C19-Steroid hormone biosynthesis (androgen backdoor pathway), pregnenolone => androsterone => dihydrotestosterone (module M00977, complete in this genome)
1. Pregnenolone => 17alpha-Hydroxypregnenolone. Pregnenolone + [Reduced NADPH---hemoprotein reductase] + Oxygen <=> 17alpha-Hydroxypregnenolone + [Oxidized NADPH---hemoprotein reductase] + H2O (R03783, EC 1.14.14.19). Catalysed by steroid 17alpha-monooxygenase / 17alpha-hydroxyprogesterone deacetylase: 105986673.
2. 17alpha-Hydroxypregnenolone <=> 17alpha-Hydroxyprogesterone. 17alpha-Hydroxypregnenolone + NAD+ <=> 17alpha-Hydroxyprogesterone + NADH + H+ (R03327, EC 1.1.1.145, 5.3.3.1). Catalysed by 3beta-hydroxy-Delta5-steroid dehydrogenase / steroid Delta-isomerase: 105991916, 105991917.
3. 17alpha-Hydroxyprogesterone => 5alpha-Pregnan-17alpha-ol-3,20-dione. 5alpha-Pregnan-17alpha-ol-3,20-dione + NADP+ <=> 17alpha-Hydroxyprogesterone + NADPH + H+ (R13215, EC 1.3.1.22). Catalysed by 3-oxo-5-alpha-steroid 4-dehydrogenase 1: Srd5a1 (105983822).
4. 5alpha-Pregnan-17alpha-ol-3,20-dione => 5alpha-Pregnane-3alpha,17alpha-diol-20-one. 5alpha-Pregnan-17alpha-ol-3,20-dione + NADH + H+ <=> 5alpha-Pregnane-3alpha,17alpha-diol-20-one + NAD+ (R13216, EC 1.1.1.239). Catalysed by 17beta-estradiol 17-dehydrogenase / all-trans-retinol dehydrogenase (NAD+) / 3alpha(17beta)-hydroxysteroid dehydrogenase (NAD+): Hsd17b6 (105986857).
5. 5alpha-Pregnane-3alpha,17alpha-diol-20-one => Androsterone. 5alpha-Pregnane-3alpha,17alpha-diol-20-one + [Reduced NADPH---hemoprotein reductase] + Oxygen <=> Androsterone + Acetate + [Oxidized NADPH---hemoprotein reductase] + H2O (R13218, EC 1.14.14.32). Catalysed by steroid 17alpha-monooxygenase / 17alpha-hydroxyprogesterone deacetylase: 105986673.
6. Androsterone => Androstan-3alpha,17beta-diol. Androstan-3alpha,17beta-diol + NAD+ <=> Androsterone + NADH + H+ (R13039, EC 1.1.1.-). Catalysed by hydroxysteroid 17beta dehydrogenase 11: Hsd17b11 (105995933). Alternatively: Androsterone + NADPH + H+ <=> Androstan-3alpha,17beta-diol + NADP+ (R13219, EC 1.1.1.64). Catalysed by testosterone 17beta-dehydrogenase (NADP+): Hsd17b3 (105999805).
7. Androstan-3alpha,17beta-diol <=> Dihydrotestosterone. Androstan-3alpha,17beta-diol + NAD+ <=> Dihydrotestosterone + NADH + H+ (R04330, EC 1.1.1.239). Catalysed by 17beta-estradiol 17-dehydrogenase / all-trans-retinol dehydrogenase (NAD+) / 3alpha(17beta)-hydroxysteroid dehydrogenase (NAD+): Hsd17b6.

## Steroid hormone biosynthesis, cholesterol => pregnenolone => progesterone (module M00107, complete in this genome)
1. Cholesterol => 20alpha-Hydroxycholesterol. Cholesterol + Oxygen + 2 H+ + 2 Reduced adrenal ferredoxin <=> 20alpha-Hydroxycholesterol + H2O + 2 Oxidized adrenal ferredoxin (R01454, EC 1.14.15.6). Catalysed by cholesterol monooxygenase (side-chain-cleaving): 105982351.
2. 20alpha-Hydroxycholesterol => 20alpha,22beta-Dihydroxycholesterol. 20alpha-Hydroxycholesterol + Oxygen + 2 Reduced adrenal ferredoxin + 2 H+ <=> 20alpha,22beta-Dihydroxycholesterol + H2O + 2 Oxidized adrenal ferredoxin (R04854, EC 1.14.15.6). Catalysed by cholesterol monooxygenase (side-chain-cleaving): 105982351.
3. From the substrate of step 1: Cholesterol => 22(R)-Hydroxycholesterol. Cholesterol + Oxygen + 2 Reduced adrenal ferredoxin + 2 H+ <=> 22(R)-Hydroxycholesterol + H2O + 2 Oxidized adrenal ferredoxin (R02723, EC 1.14.15.6). Catalysed by cholesterol monooxygenase (side-chain-cleaving): 105982351.
4. 22(R)-Hydroxycholesterol => 20alpha,22beta-Dihydroxycholesterol. 22(R)-Hydroxycholesterol + Oxygen + 2 Reduced adrenal ferredoxin + 2 H+ <=> 20alpha,22beta-Dihydroxycholesterol + H2O + 2 Oxidized adrenal ferredoxin (R04855, EC 1.14.15.6). Catalysed by cholesterol monooxygenase (side-chain-cleaving): 105982351.
5. 20alpha,22beta-Dihydroxycholesterol => Pregnenolone. 20alpha,22beta-Dihydroxycholesterol + Oxygen + 2 Reduced adrenal ferredoxin + 2 H+ <=> 4-Methylpentanal + Pregnenolone + 2 H2O + 2 Oxidized adrenal ferredoxin (R03933, EC 1.14.15.6). Catalysed by cholesterol monooxygenase (side-chain-cleaving): 105982351.
6. Pregnenolone <=> Progesterone. Pregnenolone + NAD+ <=> Progesterone + NADH + H+ (R02216, EC 1.1.1.145, 5.3.3.1). Catalysed by 3beta-hydroxy-Delta5-steroid dehydrogenase / steroid Delta-isomerase: 105991916, 105991917.

## C19/C18-Steroid hormone biosynthesis, pregnenolone => androstenedione => estrone (module M00110, complete in this genome)
1. Pregnenolone => 17alpha-Hydroxypregnenolone. Reaction R03783 (105986673), as in step 1 of module M00977.
2. 17alpha-Hydroxypregnenolone => Dehydroepiandrosterone. 17alpha-Hydroxypregnenolone + [Reduced NADPH---hemoprotein reductase] + Oxygen <=> Dehydroepiandrosterone + Acetate + [Oxidized NADPH---hemoprotein reductase] + H2O (R08517, EC 1.14.14.32). Catalysed by steroid 17alpha-monooxygenase / 17alpha-hydroxyprogesterone deacetylase: 105986673.
3. Dehydroepiandrosterone => Androstenedione. Dehydroepiandrosterone + NAD+ <=> Androstenedione + NADH + H+ (R01837, EC 1.1.1.145, 5.3.3.1). Catalysed by 3beta-hydroxy-Delta5-steroid dehydrogenase / steroid Delta-isomerase: 105991916, 105991917.
4. Androstenedione => 19-Hydroxyandrost-4-ene-3,17-dione. Androstenedione + [Reduced NADPH---hemoprotein reductase] + Oxygen <=> 19-Hydroxyandrost-4-ene-3,17-dione + [Oxidized NADPH---hemoprotein reductase] + H2O (R01840, EC 1.14.14.14). Catalysed by aromatase: 105981070.
5. 19-Hydroxyandrost-4-ene-3,17-dione => 19-Oxoandrost-4-ene-3,17-dione. 19-Hydroxyandrost-4-ene-3,17-dione + [Reduced NADPH---hemoprotein reductase] + Oxygen <=> 19-Oxoandrost-4-ene-3,17-dione + [Oxidized NADPH---hemoprotein reductase] + 2 H2O (R04759, EC 1.14.14.14). Catalysed by aromatase: 105981070.
6. 19-Oxoandrost-4-ene-3,17-dione => Estrone. 19-Oxoandrost-4-ene-3,17-dione + Oxygen + [Reduced NADPH---hemoprotein reductase] <=> Estrone + Formate + [Oxidized NADPH---hemoprotein reductase] + H2O (R02351, EC 1.14.14.14). Catalysed by aromatase: 105981070.

## C19-Steroid hormone biosynthesis, pregnenolone => testosterone => dihydrotestosterone (module M00976, complete in this genome)
1. Pregnenolone => 17alpha-Hydroxypregnenolone. Reaction R03783 (105986673), as in step 1 of module M00977.
2. 17alpha-Hydroxypregnenolone => Dehydroepiandrosterone. Reaction R08517 (105986673), as in step 2 of module M00110.
3. Dehydroepiandrosterone => Androstenedione. Reaction R01837 (105991916, 105991917), as in step 3 of module M00110.
4. Androstenedione <=> Testosterone. Testosterone + NAD+ <=> Androstenedione + NADH + H+ (R01836, EC 1.1.1.239). Catalysed by 17beta-estradiol 17-dehydrogenase / 3alpha(17beta)-hydroxysteroid dehydrogenase (NAD+): Hsd17b2 (105983081); 17beta-estradiol 17-dehydrogenase / all-trans-retinol dehydrogenase (NAD+) / 3alpha(17beta)-hydroxysteroid dehydrogenase (NAD+): Hsd17b6; 17beta-estradiol 17-dehydrogenase / 3alpha(17beta)-hydroxysteroid dehydrogenase (NAD+) / 3-oxoacyl-[acyl-carrier protein] reductase alpha subunit: Hsd17b8 (105999876). Alternatively: Testosterone + NADP+ <=> Androstenedione + NADPH + H+ (R01838, EC 1.1.1.64). Catalysed by testosterone 17beta-dehydrogenase (NADP+): Hsd17b3.
5. Testosterone => Dihydrotestosterone. Dihydrotestosterone + NADP+ <=> Testosterone + NADPH + H+ (R02497, EC 1.3.1.22). Catalysed by 3-oxo-5-alpha-steroid 4-dehydrogenase 1: Srd5a1; 3-oxo-5-alpha-steroid 4-dehydrogenase 2: Srd5a2 (105983654); 3-oxo-5-alpha-steroid 4-dehydrogenase 3 / polyprenol reductase: Srd5a3 (105980241).

## C21-Steroid hormone biosynthesis, progesterone => cortisol/cortisone (module M00109, complete in this genome)
1. Progesterone => 17alpha-Hydroxyprogesterone. Progesterone + [Reduced NADPH---hemoprotein reductase] + Oxygen <=> 17alpha-Hydroxyprogesterone + [Oxidized NADPH---hemoprotein reductase] + H2O (R02211, EC 1.14.14.19). Catalysed by steroid 17alpha-monooxygenase / 17alpha-hydroxyprogesterone deacetylase: 105986673.
2. 17alpha-Hydroxyprogesterone => 11-Deoxycortisol. 17alpha-Hydroxyprogesterone + [Reduced NADPH---hemoprotein reductase] + Oxygen <=> 11-Deoxycortisol + [Oxidized NADPH---hemoprotein reductase] + H2O (R03326, EC 1.14.14.16). Catalysed by steroid 21-monooxygenase: 105999853.
3. 11-Deoxycortisol => Cortisol. 11-Deoxycortisol + 2 Reduced ferredoxin + Oxygen + 2 H+ <=> Cortisol + 2 Oxidized ferredoxin + H2O (R02843, EC 1.14.15.4). Catalysed by steroid 11beta-monooxygenase: 105992320, 106002066.
4. Cortisol => Cortisone. Cortisol + NAD+ <=> Cortisone + NADH + H+ (R02834, EC 1.1.1.-). Catalysed by corticosteroid 11-beta-dehydrogenase isozyme 2: Hsd11b2 (105983164). Alternatively: Cortisol + NADP+ <=> Cortisone + NADPH + H+ (R02836, EC 1.1.1.146). Catalysed by corticosteroid 11-beta-dehydrogenase isozyme 1: Hsd11b1 (105984879), Hsd11b1l (105990294).

## C21-Steroid hormone biosynthesis, progesterone => corticosterone/aldosterone (module M00108, partly present)
1. Progesterone => 11-Deoxycorticosterone. Progesterone + [Reduced NADPH---hemoprotein reductase] + Oxygen <=> 11-Deoxycorticosterone + [Oxidized NADPH---hemoprotein reductase] + H2O (R02213, EC 1.14.14.16). Catalysed by steroid 21-monooxygenase: 105999853.
2. 11-Deoxycorticosterone => Corticosterone. 11-Deoxycorticosterone + 2 Reduced ferredoxin + Oxygen + 2 H+ <=> Corticosterone + 2 Oxidized ferredoxin + H2O (R03851, EC 1.14.15.4). Catalysed by steroid 11beta-monooxygenase: 105992320, 106002066.
3. Corticosterone => 18-Hydroxycorticosterone. Reaction R03262. No gene is listed for this step.
4. 18-Hydroxycorticosterone => Aldosterone. Reaction R03263. No gene is listed for this step.

## Further reactions
Pregnenolone => 21-Hydroxypregnenolone. Pregnenolone + [Reduced NADPH---hemoprotein reductase] + Oxygen <=> 21-Hydroxypregnenolone + [Oxidized NADPH---hemoprotein reductase] + H2O (R03784, EC 1.14.14.16). Catalysed by steroid 21-monooxygenase: 105999853.
21-Hydroxypregnenolone => 11-Deoxycorticosterone. 21-Hydroxypregnenolone + NAD+ <=> 11-Deoxycorticosterone + NADH + H+ (R04163, EC 1.1.1.145, 5.3.3.1). Catalysed by 3beta-hydroxy-Delta5-steroid dehydrogenase / steroid Delta-isomerase: 105991916, 105991917.
11-Deoxycorticosterone => 5alpha-Dihydrodeoxycorticosterone. 11-Deoxycorticosterone + NADPH + H+ <=> 5alpha-Dihydrodeoxycorticosterone + NADP+ (R08954, EC 1.3.1.22). Catalysed by 3-oxo-5-alpha-steroid 4-dehydrogenase 1: Srd5a1; 3-oxo-5-alpha-steroid 4-dehydrogenase 2: Srd5a2; 3-oxo-5-alpha-steroid 4-dehydrogenase 3 / polyprenol reductase: Srd5a3.
Pregnenolone => 3beta-Hydroxypregn-5-en-20-one sulfate. Pregnenolone + Sulfate <=> 3beta-Hydroxypregn-5-en-20-one sulfate + H2O (R08942, EC 3.1.6.2). Catalysed by steryl-sulfatase: 106000189.
Pregnenolone => 7alpha-Hydroxypregnenolone. Pregnenolone + NADPH + H+ + Oxygen <=> 7alpha-Hydroxypregnenolone + NADP+ + H2O (R08943, EC 1.14.14.29). Catalysed by 25/26-hydroxycholesterol 7alpha-hydroxylase: 105980438.
Pregnenolone => 3beta-Hydroxypregn-5-en-20-one sulfate. Pregnenolone + 3'-Phosphoadenylyl sulfate <=> 3beta-Hydroxypregn-5-en-20-one sulfate + Adenosine 3',5'-bisphosphate (R08978, EC 2.8.2.2). Catalysed by alcohol sulfotransferase: Sult2b1 (105994134).
17alpha-Hydroxypregnenolone => 17alpha,21-Dihydroxypregnenolone. 17alpha-Hydroxypregnenolone + [Reduced NADPH---hemoprotein reductase] + Oxygen <=> 17alpha,21-Dihydroxypregnenolone + [Oxidized NADPH---hemoprotein reductase] + H2O (R04675, EC 1.14.14.16). Catalysed by steroid 21-monooxygenase: 105999853.
17alpha,21-Dihydroxypregnenolone => 11-Deoxycortisol. 11-Deoxycortisol + H+ + NADH <=> 17alpha,21-Dihydroxypregnenolone + NAD+ (R04849, EC 1.1.1.145, 5.3.3.1). Catalysed by 3beta-hydroxy-Delta5-steroid dehydrogenase / steroid Delta-isomerase: 105991916, 105991917.
17alpha,21-Dihydroxypregnenolone => 11beta,17alpha,21-Trihydroxypregnenolone. 17alpha,21-Dihydroxypregnenolone + 2 Reduced ferredoxin + Oxygen + 2 H+ <=> 11beta,17alpha,21-Trihydroxypregnenolone + 2 Oxidized ferredoxin + H2O (R04850, EC 1.14.15.4). Catalysed by steroid 11beta-monooxygenase: 105992320, 106002066.
11beta,17alpha,21-Trihydroxypregnenolone => Cortisol. Cortisol + H+ + NADH <=> 11beta,17alpha,21-Trihydroxypregnenolone + NAD+ (R02840, EC 1.1.1.145, 5.3.3.1). Catalysed by 3beta-hydroxy-Delta5-steroid dehydrogenase / steroid Delta-isomerase: 105991916, 105991917.
Cortisol => Dihydrocortisol. Dihydrocortisol + NADP+ <=> Cortisol + NADPH + H+ (R02841, EC 1.3.1.3). Catalysed by 3-oxo-5-beta-steroid 4-dehydrogenase: Akr1d1 (105989555).
11beta-Hydroxyandrost-4-ene-3,17-dione => Adrenosterone. 11beta-Hydroxyandrost-4-ene-3,17-dione + NADP+ <=> Adrenosterone + NADPH + H+ (R04758, EC 1.1.1.146). Catalysed by corticosteroid 11-beta-dehydrogenase isozyme 1: Hsd11b1, Hsd11b1l.
11beta-Hydroxyandrost-4-ene-3,17-dione => 11beta,17beta-Dihydroxy-4-androsten-3-one. 11beta,17beta-Dihydroxy-4-androsten-3-one + NAD+ <=> 11beta-Hydroxyandrost-4-ene-3,17-dione + NADH + H+ (R08945, EC 1.1.1.62). Catalysed by 17beta-estradiol 17-dehydrogenase: Hsd17b1 (106002862); 17beta-estradiol 17-dehydrogenase / very-long-chain 3-oxoacyl-CoA reductase: Hsd17b12 (105996070), 105993803; 17beta-estradiol 17-dehydrogenase / 3alpha(17beta)-hydroxysteroid dehydrogenase (NAD+): Hsd17b2; 17beta-estradiol 17-dehydrogenase / all-trans-retinol dehydrogenase (NAD+) / 3alpha(17beta)-hydroxysteroid dehydrogenase (NAD+): Hsd17b6; 17beta-estradiol 17-dehydrogenase / 3alpha(17beta)-hydroxysteroid dehydrogenase (NAD+) / 3-oxoacyl-[acyl-carrier protein] reductase alpha subunit: Hsd17b8; 17beta-estradiol 17-dehydrogenase / 3beta-hydroxysteroid 3-dehydrogenase: Hsd17b7 (105989680).
11beta-Hydroxyandrost-4-ene-3,17-dione => 11beta,17beta-Dihydroxy-4-androsten-3-one. 11beta,17beta-Dihydroxy-4-androsten-3-one + NADP+ <=> 11beta-Hydroxyandrost-4-ene-3,17-dione + NADPH + H+ (R08980, EC 1.1.1.62). Catalysed by 17beta-estradiol 17-dehydrogenase: Hsd17b1; 17beta-estradiol 17-dehydrogenase / very-long-chain 3-oxoacyl-CoA reductase: Hsd17b12, 105993803; 17beta-estradiol 17-dehydrogenase / 3alpha(17beta)-hydroxysteroid dehydrogenase (NAD+): Hsd17b2; 17beta-estradiol 17-dehydrogenase / all-trans-retinol dehydrogenase (NAD+) / 3alpha(17beta)-hydroxysteroid dehydrogenase (NAD+): Hsd17b6; 17beta-estradiol 17-dehydrogenase / 3alpha(17beta)-hydroxysteroid dehydrogenase (NAD+) / 3-oxoacyl-[acyl-carrier protein] reductase alpha subunit: Hsd17b8; 17beta-estradiol 17-dehydrogenase / 3beta-hydroxysteroid 3-dehydrogenase: Hsd17b7.
17alpha-Hydroxyprogesterone => 17alpha,20alpha-Dihydroxypregn-4-en-3-one. 17alpha,20alpha-Dihydroxypregn-4-en-3-one + NADP+ <=> 17alpha-Hydroxyprogesterone + NADPH + H+ (R03325, EC 1.1.1.149). Catalysed by 20alpha-hydroxysteroid dehydrogenase: 105980417.
17alpha-Hydroxyprogesterone => 21-Deoxycortisol. 17alpha-Hydroxyprogesterone + 2 Reduced ferredoxin + Oxygen + 2 H+ <=> 21-Deoxycortisol + 2 Oxidized ferredoxin + H2O (R03329, EC 1.14.15.4). Catalysed by steroid 11beta-monooxygenase: 105992320, 106002066.
21-Deoxycortisol => Cortisol. 21-Deoxycortisol + [Reduced NADPH---hemoprotein reductase] + Oxygen <=> Cortisol + [Oxidized NADPH---hemoprotein reductase] + H2O (R02838, EC 1.14.14.16). Catalysed by steroid 21-monooxygenase: 105999853.
21-Deoxycortisol => 11beta-Hydroxyandrost-4-ene-3,17-dione. 21-Deoxycortisol + [Reduced NADPH---hemoprotein reductase] + Oxygen <=> 11beta-Hydroxyandrost-4-ene-3,17-dione + Acetate + [Oxidized NADPH---hemoprotein reductase] + H2O (R13460, EC 1.14.14.32). Catalysed by steroid 17alpha-monooxygenase / 17alpha-hydroxyprogesterone deacetylase: 105986673.
17alpha-Hydroxyprogesterone => Androstenedione. 17alpha-Hydroxyprogesterone + [Reduced NADPH---hemoprotein reductase] + Oxygen <=> Androstenedione + Acetate + [Oxidized NADPH---hemoprotein reductase] + H2O (R08518, EC 1.14.14.32). Catalysed by steroid 17alpha-monooxygenase / 17alpha-hydroxyprogesterone deacetylase: 105986673.
Androstenedione => 5beta-Androstane-3,17-dione. 5beta-Androstane-3,17-dione + NADP+ <=> H+ + NADPH + Androstenedione (R01835, EC 1.3.1.3). Catalysed by 3-oxo-5-beta-steroid 4-dehydrogenase: Akr1d1.
Etiocholanolone => Etiocholan-3alpha-ol-17-one 3-glucuronide. Etiocholanolone + UDP-glucuronate <=> Etiocholan-3alpha-ol-17-one 3-glucuronide + UDP (R04352, EC 2.4.1.17). Catalysed by glucuronosyltransferase: 105980109, 105980125, 105980211, 105980274, 105980275, 105980276, 105988433, 105988435, Ugt2a1 (105988436), 105988494, 105988496, 105988497, 105988499, 105988500, 105988501, 105988504, 106002475, 106002724, 106002380.
Androstenedione => 11beta-Hydroxyandrost-4-ene-3,17-dione. 2 Reduced adrenal ferredoxin + Androstenedione + Oxygen + 2 H+ <=> 11beta-Hydroxyandrost-4-ene-3,17-dione + 2 Oxidized adrenal ferredoxin + H2O (R02725, EC 1.14.15.4). Catalysed by steroid 11beta-monooxygenase: 105992320, 106002066.
Androstenedione => 5alpha-Androstane-3,17-dione. 5alpha-Androstane-3,17-dione + NADP+ <=> Androstenedione + NADPH + H+ (R10242, EC 1.3.1.22). Catalysed by 3-oxo-5-alpha-steroid 4-dehydrogenase 1: Srd5a1; 3-oxo-5-alpha-steroid 4-dehydrogenase 2: Srd5a2; 3-oxo-5-alpha-steroid 4-dehydrogenase 3 / polyprenol reductase: Srd5a3.
5alpha-Androstane-3,17-dione => Androsterone. Androsterone + NAD+ <=> 5alpha-Androstane-3,17-dione + NADH + H+ (R02476, EC 1.1.1.239). Catalysed by 17beta-estradiol 17-dehydrogenase / all-trans-retinol dehydrogenase (NAD+) / 3alpha(17beta)-hydroxysteroid dehydrogenase (NAD+): Hsd17b6.
Androsterone => Androsterone glucuronide. Androsterone + UDP-glucuronate <=> Androsterone glucuronide + UDP (R02478, EC 2.4.1.17). Catalysed by glucuronosyltransferase: 105980109, 105980125, 105980211, 105980274, 105980275, 105980276, 105988433, 105988435, Ugt2a1, 105988494, 105988496, 105988497, 105988499, 105988500, 105988501, 105988504, 106002475, 106002724, 106002380.
5alpha-Androstane-3,17-dione => Dihydrotestosterone. 5alpha-Androstane-3,17-dione + NADPH + H+ <=> Dihydrotestosterone + NADP+ (R13220, EC 1.1.1.64). Catalysed by testosterone 17beta-dehydrogenase (NADP+): Hsd17b3.
Cholesterol => Cholesterol sulfate. Cholesterol + Sulfate <=> Cholesterol sulfate + H2O (R08941, EC 3.1.6.2). Catalysed by steryl-sulfatase: 106000189.
Cholesterol => Cholesterol sulfate. Cholesterol + 3'-Phosphoadenylyl sulfate <=> Cholesterol sulfate + Adenosine 3',5'-bisphosphate (R08977, EC 2.8.2.2). Catalysed by alcohol sulfotransferase: Sult2b1.
20alpha-Hydroxycholesterol => 17alpha,20alpha-Dihydroxycholesterol. 20alpha-Hydroxycholesterol + [Reduced NADPH---hemoprotein reductase] + Oxygen <=> 17alpha,20alpha-Dihydroxycholesterol + [Oxidized NADPH---hemoprotein reductase] + H2O (R04853, EC 1.14.14.19). Catalysed by steroid 17alpha-monooxygenase / 17alpha-hydroxyprogesterone deacetylase: 105986673.
17alpha,20alpha-Dihydroxycholesterol => 4-Methylpentanal + 17alpha-Hydroxypregnenolone. 17alpha,20alpha-Dihydroxycholesterol + 2 Oxygen + 4 H+ + 4 Reduced adrenal ferredoxin <=> 17alpha-Hydroxypregnenolone + 4-Methylpentanal + 3 H2O + 4 Oxidized adrenal ferredoxin (R04676, EC 1.14.15.6). Catalysed by cholesterol monooxygenase (side-chain-cleaving): 105982351.
Progesterone => 20alpha-Hydroxy-4-pregnen-3-one. 20alpha-Hydroxy-4-pregnen-3-one + NAD+ <=> Progesterone + NADH + H+ (R02207, EC 1.1.1.149). Catalysed by 20alpha-hydroxysteroid dehydrogenase: 105980417.
Progesterone => 5alpha-Pregnane-3,20-dione. 5alpha-Pregnane-3,20-dione + NADP+ <=> Progesterone + NADPH + H+ (R02208, EC 1.3.1.22). Catalysed by 3-oxo-5-alpha-steroid 4-dehydrogenase 1: Srd5a1; 3-oxo-5-alpha-steroid 4-dehydrogenase 2: Srd5a2; 3-oxo-5-alpha-steroid 4-dehydrogenase 3 / polyprenol reductase: Srd5a3.
Allopregnanolone => 5alpha-Pregnane-3alpha,20alpha-diol. 5alpha-Pregnane-3alpha,20alpha-diol + NADP+ <=> Allopregnanolone + NADPH + H+ (R08959, EC 1.1.1.149). Catalysed by 20alpha-hydroxysteroid dehydrogenase: 105980417.
Allopregnanolone => 5alpha-Pregnane-3alpha,17alpha-diol-20-one. Allopregnanolone + [Reduced NADPH---hemoprotein reductase] + Oxygen <=> 5alpha-Pregnane-3alpha,17alpha-diol-20-one + [Oxidized NADPH---hemoprotein reductase] + H2O (R13213, EC 1.14.14.19). Catalysed by steroid 17alpha-monooxygenase / 17alpha-hydroxyprogesterone deacetylase: 105986673.
5alpha-Pregnane-3,20-dione => 5alpha-Pregnan-20alpha-ol-3-one. 5alpha-Pregnan-20alpha-ol-3-one + NADP+ <=> 5alpha-Pregnane-3,20-dione + NADPH + H+ (R08958, EC 1.1.1.149). Catalysed by 20alpha-hydroxysteroid dehydrogenase: 105980417.
5alpha-Pregnane-3,20-dione => 5alpha-Pregnan-17alpha-ol-3,20-dione. 5alpha-Pregnane-3,20-dione + [Reduced NADPH---hemoprotein reductase] + Oxygen <=> 5alpha-Pregnan-17alpha-ol-3,20-dione + [Oxidized NADPH---hemoprotein reductase] + H2O (R13212, EC 1.14.14.19). Catalysed by steroid 17alpha-monooxygenase / 17alpha-hydroxyprogesterone deacetylase: 105986673.
Progesterone => 20alpha-Hydroxy-4-pregnen-3-one. 20alpha-Hydroxy-4-pregnen-3-one + NADP+ <=> Progesterone + NADPH + H+ (R02209, EC 1.1.1.149). Catalysed by 20alpha-hydroxysteroid dehydrogenase: 105980417.
Progesterone <=> 5beta-Pregnane-3,20-dione. 5beta-Pregnane-3,20-dione + Acceptor <=> Progesterone + Reduced acceptor (R02215, EC 1.3.99.6). Catalysed by 3-oxo-5-beta-steroid 4-dehydrogenase: Akr1d1.
Progesterone => 11beta-Hydroxyprogesterone. Progesterone + 2 Reduced ferredoxin + Oxygen + 2 H+ <=> 11beta-Hydroxyprogesterone + 2 Oxidized ferredoxin + H2O (R02218, EC 1.14.15.4). Catalysed by steroid 11beta-monooxygenase: 105992320, 106002066.
11beta-Hydroxyprogesterone => Corticosterone. 11beta-Hydroxyprogesterone + [Reduced NADPH---hemoprotein reductase] + Oxygen <=> Corticosterone + [Oxidized NADPH---hemoprotein reductase] + H2O (R03849, EC 1.14.14.16). Catalysed by steroid 21-monooxygenase: 105999853.
Corticosterone => 11-Dehydrocorticosterone. Corticosterone + NAD+ <=> 11-Dehydrocorticosterone + NADH + H+ (R03847, EC 1.1.1.-). Catalysed by corticosteroid 11-beta-dehydrogenase isozyme 2: Hsd11b2.
Corticosterone => 11-Dehydrocorticosterone. Corticosterone + NADP+ <=> 11-Dehydrocorticosterone + NADPH + H+ (R03848, EC 1.1.1.146). Catalysed by corticosteroid 11-beta-dehydrogenase isozyme 1: Hsd11b1, Hsd11b1l.
11beta-Hydroxyprogesterone => 21-Deoxycortisol. 21-Deoxycortisol + [Oxidized NADPH---hemoprotein reductase] + H2O <=> 11beta-Hydroxyprogesterone + [Reduced NADPH---hemoprotein reductase] + Oxygen (R04852, EC 1.14.14.19). Catalysed by steroid 17alpha-monooxygenase / 17alpha-hydroxyprogesterone deacetylase: 105986673.
Progesterone => 5beta-Pregnane-3,20-dione. Progesterone + NADPH + H+ <=> 5beta-Pregnane-3,20-dione + NADP+ (R02219, EC 1.3.1.3). Catalysed by 3-oxo-5-beta-steroid 4-dehydrogenase: Akr1d1.
Dehydroepiandrosterone => Dehydroepiandrosterone sulfate. 3'-Phosphoadenylyl sulfate + Dehydroepiandrosterone <=> Adenosine 3',5'-bisphosphate + Dehydroepiandrosterone sulfate (R03405, EC 2.8.2.2). Catalysed by alcohol sulfotransferase: Sult2b1.
Dehydroepiandrosterone sulfate => Dehydroepiandrosterone. Dehydroepiandrosterone sulfate + H2O <=> Dehydroepiandrosterone + Sulfate (R03404, EC 3.1.6.2). Catalysed by steryl-sulfatase: 106000189.
Androstenediol => Testosterone. Testosterone + H+ + NADH <=> Androstenediol + NAD+ (R02499, EC 1.1.1.145, 5.3.3.1). Catalysed by 3beta-hydroxy-Delta5-steroid dehydrogenase / steroid Delta-isomerase: 105991916, 105991917.
Testosterone => 5beta-Dihydrotestosterone. 5beta-Dihydrotestosterone + NADP+ <=> Testosterone + NADPH + H+ (R02498, EC 1.3.1.3). Catalysed by 3-oxo-5-beta-steroid 4-dehydrogenase: Akr1d1.
Testosterone => 19-Hydroxytestosterone. Testosterone + [Reduced NADPH---hemoprotein reductase] + Oxygen <=> 19-Hydroxytestosterone + [Oxidized NADPH---hemoprotein reductase] + H2O (R02501, EC 1.14.14.14). Catalysed by aromatase: 105981070.
19-Hydroxytestosterone => 19-Oxotestosterone. 19-Hydroxytestosterone + [Reduced NADPH---hemoprotein reductase] + Oxygen <=> 19-Oxotestosterone + [Oxidized NADPH---hemoprotein reductase] + 2 H2O (R04761, EC 1.14.14.14). Catalysed by aromatase: 105981070.
19-Oxotestosterone => Estradiol-17beta. 19-Oxotestosterone + Oxygen + [Reduced NADPH---hemoprotein reductase] <=> Estradiol-17beta + Formate + [Oxidized NADPH---hemoprotein reductase] + H2O (R03087, EC 1.14.14.14). Catalysed by aromatase: 105981070.
Estradiol-17beta <=> Estrone. Estradiol-17beta + NAD+ <=> Estrone + NADH + H+ (R02352, EC 1.1.1.62). Catalysed by 17beta-estradiol 17-dehydrogenase: Hsd17b1; 17beta-estradiol 17-dehydrogenase / very-long-chain 3-oxoacyl-CoA reductase: Hsd17b12, 105993803; 17beta-estradiol 17-dehydrogenase / 3alpha(17beta)-hydroxysteroid dehydrogenase (NAD+): Hsd17b2; 17beta-estradiol 17-dehydrogenase / all-trans-retinol dehydrogenase (NAD+) / 3alpha(17beta)-hydroxysteroid dehydrogenase (NAD+): Hsd17b6; 17beta-estradiol 17-dehydrogenase / 3alpha(17beta)-hydroxysteroid dehydrogenase (NAD+) / 3-oxoacyl-[acyl-carrier protein] reductase alpha subunit: Hsd17b8; 17beta-estradiol 17-dehydrogenase / 3beta-hydroxysteroid 3-dehydrogenase: Hsd17b7.
Estrone => 2-Hydroxyestrone. Estrone + H+ + Oxygen + NADH <=> 2-Hydroxyestrone + NAD+ + H2O (R02354, EC 1.14.14.1). Catalysed by cytochrome P450 family 1 subfamily A1: 105982352.
2-Hydroxyestrone => 2-Methoxyestrone. 2-Hydroxyestrone + S-Adenosyl-L-methionine <=> 2-Methoxyestrone + S-Adenosyl-L-homocysteine (R04762, EC 2.1.1.6). Catalysed by catechol O-methyltransferase: 105984075, Comt (105997224).
2-Methoxyestrone => 2-Methoxyestrone 3-glucuronide. 2-Methoxyestrone + UDP-glucuronate <=> 2-Methoxyestrone 3-glucuronide + UDP (R04353, EC 2.4.1.17). Catalysed by glucuronosyltransferase: 105980109, 105980125, 105980211, 105980274, 105980275, 105980276, 105988433, 105988435, Ugt2a1, 105988494, 105988496, 105988497, 105988499, 105988500, 105988501, 105988504, 106002475, 106002724, 106002380.
Estrone => 2-Hydroxyestrone. Estrone + H+ + Oxygen + NADPH <=> 2-Hydroxyestrone + NADP+ + H2O (R02355, EC 1.14.14.1). Catalysed by cytochrome P450 family 1 subfamily A1: 105982352.
Estrone => 16alpha-Hydroxyestrone. Estrone + H+ + Oxygen + NADPH <=> 16alpha-Hydroxyestrone + NADP+ + H2O (R02356, EC 1.14.14.1). Catalysed by cytochrome P450 family 3 subfamily A: 105990893, 105990894, 105990905, 105997303, 106001866.
Estrone => Estrone glucuronide. Estrone + UDP-glucuronate <=> Estrone glucuronide + UDP (R02358, EC 2.4.1.17). Catalysed by glucuronosyltransferase: 105980109, 105980125, 105980211, 105980274, 105980275, 105980276, 105988433, 105988435, Ugt2a1, 105988494, 105988496, 105988497, 105988499, 105988500, 105988501, 105988504, 106002475, 106002724, 106002380.
Estradiol-17beta <=> Estrone. Estradiol-17beta + NADP+ <=> Estrone + NADPH + H+ (R02353, EC 1.1.1.62). Catalysed by 17beta-estradiol 17-dehydrogenase: Hsd17b1; 17beta-estradiol 17-dehydrogenase / very-long-chain 3-oxoacyl-CoA reductase: Hsd17b12, 105993803; 17beta-estradiol 17-dehydrogenase / 3alpha(17beta)-hydroxysteroid dehydrogenase (NAD+): Hsd17b2; 17beta-estradiol 17-dehydrogenase / all-trans-retinol dehydrogenase (NAD+) / 3alpha(17beta)-hydroxysteroid dehydrogenase (NAD+): Hsd17b6; 17beta-estradiol 17-dehydrogenase / 3alpha(17beta)-hydroxysteroid dehydrogenase (NAD+) / 3-oxoacyl-[acyl-carrier protein] reductase alpha subunit: Hsd17b8; 17beta-estradiol 17-dehydrogenase / 3beta-hydroxysteroid 3-dehydrogenase: Hsd17b7.
Estradiol-17beta => 2-Hydroxyestradiol. Estradiol-17beta + H+ + Oxygen + NADH <=> 2-Hydroxyestradiol + NAD+ + H2O (R03088, EC 1.14.14.1). Catalysed by cytochrome P450 family 1 subfamily B1: 105986861.
2-Hydroxyestradiol => 2-Methoxy-17beta-estradiol. 2-Hydroxyestradiol + S-Adenosyl-L-methionine <=> 2-Methoxy-17beta-estradiol + S-Adenosyl-L-homocysteine (R04764, EC 2.1.1.6). Catalysed by catechol O-methyltransferase: 105984075, Comt.
2-Methoxy-17beta-estradiol => 2-Methoxy-estradiol-17beta 3-glucuronide. 2-Methoxy-17beta-estradiol + UDP-glucuronate <=> 2-Methoxy-estradiol-17beta 3-glucuronide + UDP (R04354, EC 2.4.1.17). Catalysed by glucuronosyltransferase: 105980109, 105980125, 105980211, 105980274, 105980275, 105980276, 105988433, 105988435, Ugt2a1, 105988494, 105988496, 105988497, 105988499, 105988500, 105988501, 105988504, 106002475, 106002724, 106002380.
Estradiol-17beta => Estriol. Estradiol-17beta + H+ + Oxygen + NADPH <=> Estriol + NADP+ + H2O (R03089, EC 1.14.14.1). Catalysed by cytochrome P450 family 1 subfamily A1: 105982352.
Estriol <=> 16alpha-Hydroxyestrone. Estriol + NAD+ <=> 16alpha-Hydroxyestrone + NADH + H+ (R04681, EC 1.1.1.62). Catalysed by 17beta-estradiol 17-dehydrogenase: Hsd17b1; 17beta-estradiol 17-dehydrogenase / very-long-chain 3-oxoacyl-CoA reductase: Hsd17b12, 105993803; 17beta-estradiol 17-dehydrogenase / 3alpha(17beta)-hydroxysteroid dehydrogenase (NAD+): Hsd17b2; 17beta-estradiol 17-dehydrogenase / all-trans-retinol dehydrogenase (NAD+) / 3alpha(17beta)-hydroxysteroid dehydrogenase (NAD+): Hsd17b6; 17beta-estradiol 17-dehydrogenase / 3alpha(17beta)-hydroxysteroid dehydrogenase (NAD+) / 3-oxoacyl-[acyl-carrier protein] reductase alpha subunit: Hsd17b8; 17beta-estradiol 17-dehydrogenase / 3beta-hydroxysteroid 3-dehydrogenase: Hsd17b7.
Estriol <=> 16alpha-Hydroxyestrone. Estriol + NADP+ <=> 16alpha-Hydroxyestrone + NADPH + H+ (R04682, EC 1.1.1.62). Catalysed by 17beta-estradiol 17-dehydrogenase: Hsd17b1; 17beta-estradiol 17-dehydrogenase / very-long-chain 3-oxoacyl-CoA reductase: Hsd17b12, 105993803; 17beta-estradiol 17-dehydrogenase / 3alpha(17beta)-hydroxysteroid dehydrogenase (NAD+): Hsd17b2; 17beta-estradiol 17-dehydrogenase / all-trans-retinol dehydrogenase (NAD+) / 3alpha(17beta)-hydroxysteroid dehydrogenase (NAD+): Hsd17b6; 17beta-estradiol 17-dehydrogenase / 3alpha(17beta)-hydroxysteroid dehydrogenase (NAD+) / 3-oxoacyl-[acyl-carrier protein] reductase alpha subunit: Hsd17b8; 17beta-estradiol 17-dehydrogenase / 3beta-hydroxysteroid 3-dehydrogenase: Hsd17b7.
Estriol => 16-Glucuronide-estriol. UDP-glucuronate + Estriol <=> UDP + 16-Glucuronide-estriol (R04683, EC 2.4.1.17). Catalysed by glucuronosyltransferase: 105980109, 105980125, 105980211, 105980274, 105980275, 105980276, 105988433, 105988435, Ugt2a1, 105988494, 105988496, 105988497, 105988499, 105988500, 105988501, 105988504, 106002475, 106002724, 106002380.
Estradiol-17beta => 2-Hydroxyestradiol. Estradiol-17beta + H+ + Oxygen + NADPH <=> 2-Hydroxyestradiol + NADP+ + H2O (R03090, EC 1.14.14.1). Catalysed by cytochrome P450 family 1 subfamily B1: 105986861.
Estradiol-17beta => Estradiol-17beta 3-glucuronide. Estradiol-17beta + UDP-glucuronate <=> Estradiol-17beta 3-glucuronide + UDP (R03091, EC 2.4.1.17). Catalysed by glucuronosyltransferase: 105980109, 105980125, 105980211, 105980274, 105980275, 105980276, 105988433, 105988435, Ugt2a1, 105988494, 105988496, 105988497, 105988499, 105988500, 105988501, 105988504, 106002475, 106002724, 106002380.
Testosterone => Testosterone glucuronide. Testosterone + UDP-glucuronate <=> Testosterone glucuronide + UDP (R02502, EC 2.4.1.17). Catalysed by glucuronosyltransferase: 105980109, 105980125, 105980211, 105980274, 105980275, 105980276, 105988433, 105988435, Ugt2a1, 105988494, 105988496, 105988497, 105988499, 105988500, 105988501, 105988504, 106002475, 106002724, 106002380.
Dehydroepiandrosterone <=> 16alpha-Hydroxydehydroepiandrosterone. Dehydroepiandrosterone + H+ + Oxygen + NADPH <=> 16alpha-Hydroxydehydroepiandrosterone + NADP+ + H2O (R03408, EC 1.14.14.1, 1.14.14.-). Catalysed by cytochrome P450 family 1 subfamily A1: 105982352; cytochrome P450 family 1 subfamily A2: 105982353, 105982354, 105982355; cytochrome P450 family 2 subfamily B: 106002870, 106000902; cytochrome P450 family 2 subfamily C: 105999354, 105999358, 105999359, 105999360, 105999362, 105999363, 105999364, 105999365, 105999366, 106001658, 106001659, 106001669; cytochrome P450 family 2 subfamily D: 105992055, 105992057, 105992059; cytochrome P450 family 2 subfamily E1: 105998603, 106000254, 106001755; cytochrome P450 family 3 subfamily A: 105990893, 105990894, 105990905, 105997303, 106001866.
16alpha-Hydroxydehydroepiandrosterone => 16alpha-Hydroxyandrost-4-ene-3,17-dione. 16alpha-Hydroxyandrost-4-ene-3,17-dione + H+ + NADH <=> 16alpha-Hydroxydehydroepiandrosterone + NAD+ (R04678, EC 1.1.1.145, 5.3.3.1). Catalysed by 3beta-hydroxy-Delta5-steroid dehydrogenase / steroid Delta-isomerase: 105991916, 105991917.
Dehydroepiandrosterone => 7alpha-Hydroxydehydroepiandrosterone. Dehydroepiandrosterone + Oxygen + [Reduced NADPH---hemoprotein reductase] <=> 7alpha-Hydroxydehydroepiandrosterone + [Oxidized NADPH---hemoprotein reductase] + H2O (R08961, EC 1.14.14.23). Catalysed by cholesterol 7alpha-monooxygenase: 105980356.
Aldosterone => 11beta,21-Dihydroxy-3,20-oxo-5beta-pregnan-18-al. 11beta,21-Dihydroxy-3,20-oxo-5beta-pregnan-18-al + NADP+ <=> Aldosterone + NADPH + H+ (R03713, EC 1.3.1.3). Catalysed by 3-oxo-5-beta-steroid 4-dehydrogenase: Akr1d1.
Cortisone => 17alpha,21-Dihydroxy-5beta-pregnane-3,11,20-trione. 17alpha,21-Dihydroxy-5beta-pregnane-3,11,20-trione + NADP+ <=> Cortisone + NADPH + H+ (R02893, EC 1.3.1.3). Catalysed by 3-oxo-5-beta-steroid 4-dehydrogenase: Akr1d1.
Estrone 3-sulfate => Estrone. 3'-Phosphoadenylyl sulfate + Estrone <=> Adenosine 3',5'-bisphosphate + Estrone 3-sulfate (R02350, EC 2.8.2.4). Catalysed by estrone sulfotransferase: 105988511.
Tetrahydrocorticosterone => 3alpha,21-Dihydroxy-5beta-pregnane-11,20-dione. Tetrahydrocorticosterone + NADP+ <=> 3alpha,21-Dihydroxy-5beta-pregnane-11,20-dione + NADPH + H+ (R04840, EC 1.1.1.146). Catalysed by corticosteroid 11-beta-dehydrogenase isozyme 1: Hsd11b1, Hsd11b1l.

## Other genes on the map
Dhrs11 (105983235): dehydrogenase/reductase SDR family member 11 [K22970; EC 1.1.1.62, 1.1.1.270]
106002656: dehydrogenase/reductase SDR family member 11-like [K22970; EC 1.1.1.62, 1.1.1.270]

## Compounds on the reference map, across all species
Cholesterol; Androstenedione; Progesterone; Estrone; Androsterone; Testosterone; 5alpha-Androstane-3,17-dione; Cortisol; Cortisone; Estradiol-17beta; 18-Hydroxycorticosterone; 17alpha-Hydroxyprogesterone; Dehydroepiandrosterone; Aldosterone; Pregnenolone; Corticosterone; 4-Methylpentanal; Estradiol-17alpha; Estrone 3-sulfate; 11-Deoxycorticosterone; 5alpha-Pregnane-3,20-dione; 11alpha-Hydroxyprogesterone; 5beta-Androstane-3,17-dione; Androstan-3alpha,17beta-diol; Dihydrotestosterone; 6beta-Hydroxy-17beta-estradiol; 20alpha-Hydroxy-4-pregnen-3-one; Androstenediol; Etiocholanolone; 17alpha,20alpha-Dihydroxypregn-4-en-3-one; Dehydroepiandrosterone sulfate; Testololactone; 17alpha-Hydroxypregnenolone; 16alpha-Hydroxydehydroepiandrosterone; 16alpha-Hydroxyandrost-4-ene-3,17-dione; Estriol; 11beta-Hydroxyandrost-4-ene-3,17-dione; Adrenosterone; 19-Hydroxyandrost-4-ene-3,17-dione; 7alpha-Hydroxytestosterone; 5beta-Dihydrotestosterone; 19-Hydroxytestosterone; 19-Oxotestosterone; 7alpha-Hydroxyandrost-4-ene-3,17-dione; 19-Oxoandrost-4-ene-3,17-dione; 2-Hydroxyestrone; 2-Methoxyestrone; 16alpha-Hydroxyestrone; 2-Hydroxyestradiol; 2-Methoxy-17beta-estradiol; 17alpha,21-Dihydroxy-5beta-pregnane-3,11,20-trione; Tetrahydrocortisone; Dihydrocortisol; Urocortisol; 11beta,21-Dihydroxy-3,20-oxo-5beta-pregnan-18-al; 3alpha,11beta,21-Trihydroxy-20-oxo-5beta-pregnan-18-al; 11beta,21-Dihydroxy-5beta-pregnane-3,20-dione; Tetrahydrocorticosterone; 21-Hydroxy-5beta-pregnane-3,11,20-trione; 3alpha,21-Dihydroxy-5beta-pregnane-11,20-dione; 5beta-Pregnane-3,20-dione; Pregnanolone; Cortolone; Cortol; 3alpha,20alpha,21-Trihydroxy-5beta-pregnan-11-one; Pregnanediol; 21-Hydroxypregnenolone; 17alpha,21-Dihydroxypregnenolone; 11-Deoxycortisol; 11beta,17alpha,21-Trihydroxypregnenolone; 11-Dehydrocorticosterone; 21-Deoxycortisol; 11beta-Hydroxyprogesterone; 17alpha,20alpha-Dihydroxycholesterol; 20alpha-Hydroxycholesterol; 20alpha,22beta-Dihydroxycholesterol; 22(R)-Hydroxycholesterol; Estradiol-17beta 3-glucuronide; 16-Glucuronide-estriol; Estradiol-17beta 3-sulfate; 2-Methoxyestrone 3-sulfate; 2-Methoxyestradiol-17beta 3-sulfate; 2-Methoxy-estradiol-17beta 3-glucuronide; 2-Methoxyestrone 3-glucuronide; Estrone glucuronide; Testosterone glucuronide; Androsterone glucuronide; Etiocholan-3alpha-ol-17-one 3-glucuronide; Allopregnanolone; Allotetrahydrodeoxycorticosterone; 7alpha-Hydroxypregnenolone; Aldosterone hemiacetal; 5alpha-Dihydrodeoxycorticosterone; 5alpha-Pregnan-20alpha-ol-3-one; 5alpha-Pregnane-3alpha,20alpha-diol; Cholesterol sulfate; 3beta-Hydroxypregn-5-en-20-one sulfate; 7alpha-Hydroxydehydroepiandrosterone; 11beta,17beta-Dihydroxy-4-androsten-3-one; 5alpha-Pregnan-17alpha-ol-3,20-dione; 5alpha-Pregnane-3alpha,17alpha-diol-20-one

## Modules complete in this genome
Steroid hormone biosynthesis, cholesterol => pregnenolone => progesterone (M00107)
C21-Steroid hormone biosynthesis, progesterone => cortisol/cortisone (M00109)
C19/C18-Steroid hormone biosynthesis, pregnenolone => androstenedione => estrone (M00110)
C19-Steroid hormone biosynthesis (androgen backdoor pathway), pregnenolone => androsterone => dihydrotestosterone (M00977)
C19-Steroid hormone biosynthesis, pregnenolone => testosterone => dihydrotestosterone (M00976)

## Related pathways
Steroid biosynthesis
